Organism: Solanum tuberosum
Source: MapMan bin assignment (Mercator4 v7, UniTato)

Serpin (11):
- LOC102586305 (serpin-ZX-like)
- Soltu.DM.04G034280
- Soltu.DM.04G034290
- Soltu.DM.04G034360
- Soltu.DM.04G034370
- Soltu.DM.04G034380
- Soltu.DM.04G034390
- Soltu.DM.04G034400
- Soltu.DM.04G034410
- Sotub04g032550
- Sotub04g032670

Kunitz (37):
Soltu.DM.06G027430, Soltu.DM.03G018600, Soltu.DM.03G023720, Soltu.DM.06G027410, Soltu.DM.03G018670, Soltu.DM.06G027450, Soltu.DM.12G007220, Soltu.DM.03G023540, Soltu.DM.03G018550, Soltu.DM.03G023740, Soltu.DM.03G018520, Soltu.DM.03G018440, Soltu.DM.03G018630, Soltu.DM.03G018580, Soltu.DM.12G007230, Soltu.DM.12G007240, Soltu.DM.03G023490, Soltu.DM.03G018570, Soltu.DM.03G024110, Soltu.DM.03G018680, Soltu.DM.03G018510, Soltu.DM.03G018480, Soltu.DM.03G018690, Soltu.DM.03G023520, Soltu.DM.06G027420,
Soltu.DM.03G018430, Soltu.DM.03G018450, Soltu.DM.05G019100, Soltu.DM.03G023500, Soltu.DM.06G027440, Soltu.DM.03G023510, Soltu.DM.03G023710, Soltu.DM.S001100, Soltu.DM.03G018610, Soltu.DM.03G023530, Soltu.DM.04G003450, Soltu.DM.06G027460

PR6 (19):
PGSC0003DMG400017588, Soltu.DM.06G025400, Soltu.DM.08G027250, Soltu.DM.09G025840, Soltu.DM.09G025850, Soltu.DM.09G025860, Soltu.DM.09G025880, Soltu.DM.09G025890, Soltu.DM.09G025900, Soltu.DM.09G025910, Soltu.DM.09G025930, Soltu.DM.09G025940, Soltu.DM.09G025950, Soltu.DM.10G021090, Soltu.DM.10G023170, Soltu.DM.11G026260, Sotub10g028650, Sotub10g028660, Sotub10g028670

Cystatin (12):
- Soltu.DM.05G024500
- Soltu.DM.06G028910
- Soltu.DM.09G030620
- Soltu.DM.12G002470
- Soltu.DM.04G009270
- Soltu.DM.06G028930
- Soltu.DM.04G009260
- Soltu.DM.04G009250
- Soltu.DM.06G028940
- Soltu.DM.01G005910
- Soltu.DM.03G020450
- Soltu.DM.11G000530

MapMan bin: Protein homeostasis > proteolysis > protease inhibitor activities
Identifier: 19.3.7
Parent bin: Protein homeostasis > proteolysis
Child terms with annotated genes: Protein homeostasis > proteolysis > protease inhibitor activities > Serpin protease inhibitor (11); Protein homeostasis > proteolysis > protease inhibitor activities > Kunitz protease inhibitor (37); Protein homeostasis > proteolysis > protease inhibitor activities > PR6 protease inhibitor (19); Protein homeostasis > proteolysis > protease inhibitor activities > Cystatin protease inhibitor (12)
